Riboflavin/FAD biosynthesis in Capillimicrobium parvum 0166 1

Genome GCF_021172045.1 (Actinomycetota); 8 of 12 orthologous groups present.

- ribA, GTP cyclohydrolase II (COG0807; EC 3.5.4.25): DSM104329_RS11105 (WP_259316204.1, 421 aa), DSM104329_RS18515 (WP_259311328.1, 318 aa)
- ArfB, 2-amino-5-formylamino-6-ribosylaminopyrimidin-4-one 5'-monophosphate deformylase (COG1402; EC 3.5.1.102): DSM104329_RS01230 (WP_259313572.1, 286 aa), DSM104329_RS08605 (WP_259315023.1, 229 aa), DSM104329_RS09530 (WP_259315196.1, 261 aa), DSM104329_RS11595 (WP_259315599.1, 273 aa), DSM104329_RS11860 (WP_259315652.1, 262 aa)
- RibD1, Diaminohydroxyphosphoribosylaminopyrimidine deaminase (COG0117; EC 3.5.4.26): DSM104329_RS11095 (WP_259315504.1, 372 aa)
- RibD2, 5-amino-6-(5-phosphoribosylamino)uracil reductase (COG1985; EC 1.1.1.193): DSM104329_RS06750 (WP_259314636.1, 244 aa), DSM104329_RS11095 (WP_259315504.1, 372 aa), DSM104329_RS13005 (WP_259315869.1, 229 aa)
- RibB, 3,4-dihydroxy-2-butanone 4-phosphate synthase (COG0108; EC 4.1.99.12): DSM104329_RS11105 (WP_259316204.1, 421 aa), DSM104329_RS18515 (WP_259311328.1, 318 aa)
- RibE, 6,7-dimethyl-8-ribityllumazine synthase (COG0054; EC 2.5.1.78): DSM104329_RS11110 (WP_259316205.1, 140 aa)
- RibC, Riboflavin synthase (COG0307; EC 2.5.1.9): DSM104329_RS11100 (WP_259315505.1, 194 aa)
- RibF1, FAD synthase (COG0196; EC 2.7.7.2): DSM104329_RS15750 (WP_259310798.1, 301 aa)
Not found in this genome: gch3 (COG2429), RibCA (COG1731), RifK (COG1339), RibL (COG0615)
